Virion - Adenovirus - Myotis yumanensis (Yuma myotis)
KEGG pathway myum03267
Organism: Myotis yumanensis (Yuma myotis) (Eukaryotes > Animals > Mammals > Chiroptera)
The steps and any description are KEGG's general ones. This genome's genes are matched to them by orthology.
Class: Genetic Information Processing > Information processing in viruses

Genes:
* 138995549: membrane cofactor protein-like [K04007]
* 138996167: LOW QUALITY PROTEIN: membrane cofactor protein-like [K04007]
* 138996171: membrane cofactor protein-like [K04007]
* CD80 (139003866): CD80 antigen [K05412]
* CD86 (139003892): CD86 antigen [K05413]
* CXADR (139004178): (RefSeq) coxsackievirus and adenovirus receptor isoform X1 [K06788]
